Organism: Candidatus Pantoea varia. Proteins placed by automatic annotation (unreviewed entries).

Member. Genes: mpaA (SAMN05428971_0972, A0A1I4Y1B0)
  L-alanyl-gamma-D-glutamyl-meso-2,6-diaminopimelate + H2O = L-alanyl-D-glutamate + meso-2,6-diaminopimelate [RHEA:28398]

Pathway: peptidoglycan degradation (cell wall degradation) in Candidatus Pantoea varia.
